Organism: Acer truncatum
Source: MapMan bin assignment (PLAZA 5.0)

Metabolite transporter (51):
Atru.chr1.1047, Atru.chr1.1580, Atru.chr1.1583, Atru.chr1.375, Atru.chr1.389, Atru.chr1.518, Atru.chr1.523, Atru.chr10.1344, Atru.chr10.2210, Atru.chr10.2211, Atru.chr11.2106, Atru.chr11.2109, Atru.chr11.343, Atru.chr11.345, Atru.chr11.346, Atru.chr11.350, Atru.chr12.170, Atru.chr13.1085, Atru.chr13.1086, Atru.chr13.1087, Atru.chr13.1090, Atru.chr13.1091, Atru.chr13.1102, Atru.chr13.1858, Atru.chr13.565,
Atru.chr13.926, Atru.chr2.1462, Atru.chr2.1579, Atru.chr2.1580, Atru.chr2.1583, Atru.chr2.1597, Atru.chr2.1598, Atru.chr2.2459, Atru.chr2.2461, Atru.chr2.2464, Atru.chr2.2719, Atru.chr2.2723, Atru.chr3.1318, Atru.chr3.1321, Atru.chr4.2891, Atru.chr5.1011, Atru.chr5.1012, Atru.chr5.2932, Atru.chr5.520, Atru.chr5.521, Atru.chr6.3177, Atru.chr7.1472, Atru.chr8.2388, Atru.chr9.1467, Atru.chr9.1542,
Atru.chr9.2573

Metabolite transporter (4):
Atru.ctg942.29, Atru.ctg942.30, Atru.chr5.3117, Atru.chr5.3118

Metal-citrate complex transporter (6):
Atru.chr3.951, Atru.chr5.3494, Atru.chr1.1047, Atru.chr3.2724, Atru.chr11.2661, Atru.chr8.2329

MapMan bin: Solute transport > carrier-mediated transport > MOP superfamily > MATE family
Identifier: 24.2.4.1
Parent bin: Solute transport > carrier-mediated transport > MOP superfamily
Child terms with annotated genes: Solute transport > carrier-mediated transport > MOP superfamily > MATE family > metabolite transporter (DTX) (51); Solute transport > carrier-mediated transport > MOP superfamily > MATE family > metabolite transporter (EDS5) (4); Solute transport > carrier-mediated transport > MOP superfamily > MATE family > metal-citrate complex transporter (FRD) (6)
